Ether lipid biosynthesis in Enhydra lutris kenyoni

Class: Glycerolipid metabolism. Proteins placed by automatic annotation (unreviewed entries).

Member: alkylglycerone-phosphate synthase (EC 2.5.1.26). Genes: LOC111143941 (A0A2Y9IYM1)
  a long chain fatty alcohol + a 1-acylglycerone 3-phosphate = a 1-O-alkylglycerone 3-phosphate + a long-chain fatty acid + H(+) [RHEA:36171]
  1-hexadecanoylglycerone 3-phosphate + hexadecan-1-ol = 1-O-hexadecylglycerone 3-phosphate + hexadecanoate + H(+) [RHEA:40659]
  1-hexadecanoylglycerone 3-phosphate + a long-chain fatty acid = a 1-acylglycerone 3-phosphate + hexadecanoate [RHEA:40727]
